PpGpp biosynthesis in Actinomadura physcomitrii

Class: Purine metabolism. Proteins placed by automatic annotation (unreviewed entries).

Sub-pathway: ppGpp from GTP
Step 1 of 2: GTP diphosphokinase (EC 2.7.6.5). Genes: F8568_040095 (A0A6I4MVT4)
  GTP + ATP = guanosine 3'-diphosphate 5'-triphosphate + AMP [RHEA:22088]
